L-lysine biosynthesis via DAP pathway in Aliigemmobacter aestuarii

Class: Amino-acid biosynthesis. Proteins placed by automatic annotation (unreviewed entries).

Sub-pathway: (S)-tetrahydrodipicolinate from L-aspartate
Step 1 of 4: aspartate kinase (EC 2.7.2.4). Genes: E7811_14335 (A0A4S3MN02)
  L-aspartate + ATP = 4-phospho-L-aspartate + ADP [RHEA:23776]
Step 2 of 4: aspartate-semialdehyde dehydrogenase (EC 1.2.1.11). Genes: asd (E7811_08505, A0A4S3MU70)
  L-aspartate 4-semialdehyde + phosphate + NADP(+) = 4-phospho-L-aspartate + NADPH + H(+) [RHEA:24284]
Step 3 of 4: 4-hydroxy-tetrahydrodipicolinate synthase (EC 4.3.3.7). Genes: dapA (E7811_06345, A0A4S3MS84)
  L-aspartate 4-semialdehyde + pyruvate = (2S,4S)-4-hydroxy-2,3,4,5-tetrahydrodipicolinate + H2O + H(+) [RHEA:34171]
Step 4 of 4: 4-hydroxy-tetrahydrodipicolinate reductase (EC 1.17.1.8). Genes: dapB (E7811_10305, A0A4S3MNY5)
  (S)-2,3,4,5-tetrahydrodipicolinate + NAD(+) + H2O = (2S,4S)-4-hydroxy-2,3,4,5-tetrahydrodipicolinate + NADH + H(+) [RHEA:35323]
  (S)-2,3,4,5-tetrahydrodipicolinate + NADP(+) + H2O = (2S,4S)-4-hydroxy-2,3,4,5-tetrahydrodipicolinate + NADPH + H(+) [RHEA:35331]

Sub-pathway: LL-2,6-diaminopimelate from (S)-tetrahydrodipicolinate (succinylase route)
Step 1 of 3: 2,3,4,5-tetrahydropyridine-2,6-dicarboxylate N-succinyltransferase (EC 2.3.1.117). Genes: dapD (E7811_06500, A0A4S3MS12)
  (S)-2,3,4,5-tetrahydrodipicolinate + succinyl-CoA + H2O = (S)-2-succinylamino-6-oxoheptanedioate + CoA [RHEA:17325]
Step 3 of 3: succinyl-diaminopimelate desuccinylase (EC 3.5.1.18). Genes: E7811_09980 (A0A4S3MMH9), dapE (E7811_06530, A0A4V6RS37)
  N-succinyl-(2S,6S)-2,6-diaminopimelate + H2O = (2S,6S)-2,6-diaminopimelate + succinate [RHEA:22608]

Sub-pathway: DL-2,6-diaminopimelate from LL-2,6-diaminopimelate
Step 1 of 1: diaminopimelate epimerase (EC 5.1.1.7). Genes: dapF (E7811_06555, A0A4S3MTW8)
  (2S,6S)-2,6-diaminopimelate = meso-2,6-diaminopimelate [RHEA:15393]

Sub-pathway: L-lysine from DL-2,6-diaminopimelate
Step 1 of 1: diaminopimelate decarboxylase (EC 4.1.1.20). Genes: lysA (E7811_09820, A0A4S3MMN1)
  meso-2,6-diaminopimelate + H(+) = L-lysine + CO2 [RHEA:15101]
